L-serine biosynthesis in Pusillibacter faecalis

Class: Amino-acid biosynthesis. Proteins placed by automatic annotation (unreviewed entries).

Sub-pathway: L-serine from 3-phospho-D-glycerate
Step 1 of 3: phosphoglycerate dehydrogenase (EC 1.1.1.95); 2-oxoglutarate reductase (EC 1.1.1.399). Genes: MM59RIKEN_29930 (A0A810QCF8)
  (2R)-3-phosphoglycerate + NAD(+) = 3-phosphooxypyruvate + NADH + H(+) [RHEA:12641]
  (R)-2-hydroxyglutarate + NAD(+) = 2-oxoglutarate + NADH + H(+) [RHEA:49612]
Step 2 of 3: phosphoserine transaminase (EC 2.6.1.52). Genes: serC (MM59RIKEN_04710, A0A810QA91), serC (MM59RIKEN_01820, A0A810QE75)
  O-phospho-L-serine + 2-oxoglutarate = 3-phosphooxypyruvate + L-glutamate [RHEA:14329]
  4-(phosphooxy)-L-threonine + 2-oxoglutarate = (R)-3-hydroxy-2-oxo-4-phosphooxybutanoate + L-glutamate [RHEA:16573]
